FMN biosynthesis in Leptospira fletcheri

Class: Cofactor biosynthesis. Proteins placed by automatic annotation (unreviewed entries).

Sub-pathway: FMN from riboflavin (ATP route)
Step 1 of 1: riboflavin kinase (EC 2.7.1.26); FAD synthase (EC 2.7.7.2). Genes: EHO60_08055 (A0A4R9GJ70)
  riboflavin + ATP = FMN + ADP + H(+) [RHEA:14357]
  FMN + ATP + H(+) = FAD + diphosphate [RHEA:17237]
